Receptor: ABI1
Organism: Arabidopsis thaliana
Protein name: Protein phosphatase 2C 56

Ligands in cell-cell communication lists:
1. AT4G26010: listed by PlantPhoneDB; from STRING